Organism: Thiocapsa rosea. Proteins placed by automatic annotation (unreviewed entries).

Member: UDP-glucose 4-epimerase (EC 5.1.3.2). Genes: BDD21_0120 (A0A495V2N7), BDD21_3259 (A0A495V913)
  UDP-alpha-D-glucose = UDP-alpha-D-galactose [RHEA:22168]

Pathway: galactose metabolism (carbohydrate metabolism) in Thiocapsa rosea.
